Gut microbiome atlas model msp_1294: Drug metabolism - other enzymes
Organism: unclassified Veillonella (metagenomic species pangenome msp_1294)
8 reactions.
The model file names no subsystems; reactions are grouped by the subsystem or pathway that their identifiers have in BiGG, VMH, KEGG or MetaCyc, so a group may be only a fragment of its pathway.

1. 5,6-dihydro-5-fluorouracil amidohydrolase, EC 3.5.2.2
   H2O + 5-Fluorodihydrouracil => H+ + 2-Fluoro-3-ureidopropionic acid  (cytosol)

2. alpha-fluoro-beta-ureidopropionic acid amidohydrolase, EC 3.5.1.6
   H2O + 2 H+ + 2-Fluoro-3-ureidopropionic acid => CO2 + NH3 + alpha-Fluoro-beta-alanine  (cytosol)

3. 5-fluorouridine monophosphate:diphosphate, EC 2.4.2.10
   PRPP + 5-FU => PPi + 5-Fluorouridine monophosphate  (cytosol)

4. ATP:5-fluorouridine 5'-phosphotransferase, EC 2.7.1.48
   ATP + 5-Fluorouridine <=> ADP + 5-Fluorouridine monophosphate  (cytosol)

5. ATP:5-fluorodeoxyuridine 5'-phosphotransferase, EC 2.7.1.21
   ATP + Floxuridine => ADP + 5-Fluorodeoxyuridine monophosphate  (cytosol)

6. 6-thioinosine 5'-monophosphate:NAD+ oxidoreductase, EC 1.1.1.205
   H2O + NAD + 6-Thioinosine 5'-monophosphate <=> NADH + H+ + 6-Thioxanthine 5'-monophosphate  (cytosol)

7. 6-thioxanthine 5'-monophosphate:L-glutamine amido-ligase, EC 6.3.5.2
   PPi + AMP + L-Glutamate + H+ + 6-Thioguanosine monophosphate => H2O + ATP + L-Glutamine + 6-Thioxanthine 5'-monophosphate  (cytosol)

8. SN38 glucuronide glucuronosohydrolase, EC 3.2.1.31
   H2O + SN-38G => Glucuronate + SN-38  (cytosol)